Staphylococcus haemolyticus 46D_3
=================================

Carbohydrate-active enzymes of this genome, by CAZy family (locus or protein name [GenBank protein]).
Taxonomy ID: 1283
Lineage: cellular organisms; Bacteria; Bacillati; Bacillota; Bacilli; Caryophanales; Staphylococcaceae; Staphylococcus
Glycoside Hydrolases (GH) in 15 proteins; GlycosylTransferases (GT) in 16 proteins; Carbohydrate-Binding Modules (CBM) in 4 proteins

GH1
  QYF31_11140 (LacG) [XOW50163.1]
GH13
  QYF31_06335 (TreC) [XOW48112.1]
  QYF31_01205 [XOW49284.1]
GH25
  QYF31_06815 [XOW48185.1]
GH32
  QYF31_11895 [XOW48981.1]
GH73
  QYF31_03600 [XOW49671.1]
  QYF31_10680 [XOW48805.1]
  QYF31_08755 [XOW48482.1]
  QYF31_12835 [XOW49095.1]
GH170
  QYF31_10640 (fragment) [XOW48799.1]
  QYF31_10635 (fragment) [XOW48798.1]
  QYF31_07940 [XOW48355.1]
GHnc
  QYF31_11620 [XOW48948.1]
  QYF31_02185 [XOW49442.1]
  QYF31_10110 [XOW48708.1]
GT2
  QYF31_09405 [XOW48588.1]
  QYF31_08955 [XOW48514.1]
  QYF31_05110 [XOW49915.1]
GT4
  QYF31_10385 [XOW48753.1]
  QYF31_08975 [XOW48516.1]
  QYF31_05115 (fragment) [XOW50118.1]
GT8
  QYF31_08635 (GtfB) [XOW48461.1]
GT26
  QYF31_05165 (TarA) [XOW49921.1]
GT28
  QYF31_01595 [XOW49344.1]
  QYF31_03760 [XOW49698.1]
GT51
  QYF31_00145 [XOW49127.1]
  QYF31_01455 [XOW49322.1]
  QYF31_12330 (SgtB) [XOW49052.1]
GT119
  QYF31_11685 [XOW48958.1]
  QYF31_03270 [XOW49622.1]
GTnc
  QYF31_08950 [XOW48513.1]
CBM50
  QYF31_04550 [XOW50113.1]
  QYF31_01315 (EbpS) [XOW49301.1]
CBM50+CBM50
  QYF31_05010 [XOW49897.1]
CBM50+CBM50+CBM50
  QYF31_06390 [XOW48121.1]